A KEGG organism pathway
Organism: Fuerstiella marisgermanici (Prokaryotes > Bacteria > Planctomycetota > Fuerstiella)
Genes are placed on KEGG's reference pathway by orthology. The organism may not use every step.

## Reaction sequence 1
(1) L-Glutamate => N-Acetyl-L-glutamate. Acetyl-CoA + L-Glutamate <=> CoA + N-Acetyl-L-glutamate (R00259, EC 2.3.1.1). Catalysed by amino-acid N-acetyltransferase: argA (Fuma_05029); glutamate N-acetyltransferase / amino-acid N-acetyltransferase: argJ (Fuma_06299).
(2) N-Acetyl-L-glutamate => N-Acetyl-L-glutamate 5-phosphate. ATP + N-Acetyl-L-glutamate <=> ADP + N-Acetyl-L-glutamate 5-phosphate (R02649, EC 2.7.2.8). Catalysed by acetylglutamate kinase: argB (Fuma_06600).
(3) N-Acetyl-L-glutamate 5-phosphate => N-Acetyl-L-glutamate 5-semialdehyde. N-Acetyl-L-glutamate 5-semialdehyde + Orthophosphate + NADP+ <=> N-Acetyl-L-glutamate 5-phosphate + NADPH + H+ (R03443, EC 1.2.1.38). Catalysed by N-acetyl-gamma-glutamyl-phosphate reductase: argC (Fuma_06298).
(4) N-Acetyl-L-glutamate 5-semialdehyde => N-Acetylornithine. N-Acetylornithine + 2-Oxoglutarate <=> N-Acetyl-L-glutamate 5-semialdehyde + L-Glutamate (R02283, EC 2.6.1.11). Catalysed by acetylornithine/N-succinyldiaminopimelate aminotransferase: argD (Fuma_03808).
(5) N-Acetylornithine => L-Ornithine. N-Acetylornithine + H2O <=> Acetate + L-Ornithine (R00669, EC 3.5.1.16). Catalysed by acetylornithine deacetylase: argE_2 (Fuma_06235). Alternatively: N-Acetylornithine + L-Glutamate <=> L-Ornithine + N-Acetyl-L-glutamate (R02282, EC 2.3.1.35). Catalysed by glutamate N-acetyltransferase / amino-acid N-acetyltransferase: argJ.

## Reaction sequence 2
(1) Carbamoyl phosphate + L-Ornithine => L-Citrulline. Carbamoyl phosphate + L-Ornithine <=> Orthophosphate + L-Citrulline (R01398, EC 2.1.3.3). Catalysed by ornithine carbamoyltransferase: argF (Fuma_04374).
(2) L-Citrulline + L-Aspartate => N-(L-Arginino)succinate. ATP + L-Citrulline + L-Aspartate <=> AMP + Diphosphate + N-(L-Arginino)succinate (R01954, EC 6.3.4.5). Catalysed by argininosuccinate synthase: argG (Fuma_06553).
(3) N-(L-Arginino)succinate => L-Arginine + Fumarate. N-(L-Arginino)succinate <=> Fumarate + L-Arginine (R01086, EC 4.3.2.1). Catalysed by argininosuccinate lyase: argH (Fuma_01045).

## Reaction sequence 3 (genes listed for only part of it)
(1) Ammonia => L-Glutamine. ATP + L-Glutamate + Ammonia <=> ADP + Orthophosphate + L-Glutamine (R00253, EC 6.3.1.2). Catalysed by glutamine synthetase: glnA (Fuma_01987), glnII (Fuma_03905).
(2) L-Glutamine => Carbamoyl phosphate. 2 ATP + L-Glutamine + HCO3- + H2O <=> 2 ADP + Orthophosphate + L-Glutamate + Carbamoyl phosphate (R00575, EC 6.3.5.5). Catalysed by carbamoyl-phosphate synthase large subunit: carB (Fuma_02416); carbamoyl-phosphate synthase small subunit: carA (Fuma_05931).
(3) Carbamoyl phosphate => L-Citrulline. Reaction R01398 (argF), as in step 1 of reaction sequence 2.
(4) L-Citrulline => N-(L-Arginino)succinate. Reaction R01954 (argG), as in step 2 of reaction sequence 2.
(5) N-(L-Arginino)succinate => L-Arginine. Reaction R01086 (argH), as in step 3 of reaction sequence 2.
(6) L-Arginine => CO2 + Ammonia. Reaction R13308. No gene is listed for this step.

## Further reactions
  N-Acetyl-L-citrulline => L-Citrulline. N-Acetyl-L-citrulline + H2O <=> Acetate + L-Citrulline (R09107, EC 3.5.1.16). Catalysed by acetylornithine deacetylase: argE_2.
  L-Glutamate <=> Ammonia. L-Glutamate + NAD+ + H2O <=> 2-Oxoglutarate + Ammonia + NADH + H+ (R00243, EC 1.4.1.3). Catalysed by glutamate dehydrogenase (NAD(P)+): gdhA (Fuma_06344).
  L-Glutamate <=> Ammonia. L-Glutamate + NADP+ + H2O <=> 2-Oxoglutarate + Ammonia + NADPH + H+ (R00248, EC 1.4.1.3). Catalysed by glutamate dehydrogenase (NAD(P)+): gdhA.
  L-Glutamine => Ammonia. L-Glutamine + H2O <=> L-Glutamate + Ammonia (R00256, EC 3.5.1.2, 6.3.5.5). Catalysed by glutaminase: glsA (Fuma_04951); carbamoyl-phosphate synthase large subunit: carB; carbamoyl-phosphate synthase small subunit: carA; phosphoribosylformylglycinamidine synthase subunit PurQ / glutaminase: purL_1 (Fuma_04735).
  2-Oxoglutarate => L-Glutamate. L-Aspartate + 2-Oxoglutarate <=> Oxaloacetate + L-Glutamate (R00355, EC 2.6.1.1). Catalysed by aspartate aminotransferase: Fuma_05447, aspC (Fuma_00303).

The pathway described above: Arginine biosynthesis - Fuerstiella marisgermanici
KEGG pathway fmr00220
Class: Metabolism > Amino acid metabolism

## Modules complete in this genome
  Ornithine biosynthesis, glutamate => ornithine (M00028)
  Arginine biosynthesis, ornithine => arginine (M00844)
